# Cyanoamino acid metabolism - Planococcus donghaensis
KEGG pathway pdg00460
Organism: Planococcus donghaensis (Prokaryotes > Bacteria > Bacilli > Planococcus)
Projected from a reference pathway through KEGG orthologs, so not all of it need apply to this organism.
Class: Metabolism > Metabolism of other amino acids

Reactions:
- L-Asparagine => L-Aspartate. L-Asparagine + H2O <=> L-Aspartate + Ammonia (R00485, EC 3.5.1.1). Catalysed by L-asparaginase: BCM40_06225.
- 3-Cyano-L-alanine => gamma-Glutamyl-beta-cyanoalanine. 3-Cyano-L-alanine + L-Glutamate <=> gamma-Glutamyl-beta-cyanoalanine + H2O (R03970, EC 2.3.2.2). Catalysed by gamma-glutamyltranspeptidase / glutathione hydrolase: BCM40_02450.
- 3-Aminopropiononitrile => gamma-Glutamyl-beta-aminopropiononitrile. 3-Aminopropiononitrile + L-Glutamate <=> gamma-Glutamyl-beta-aminopropiononitrile + H2O (R03971, EC 2.3.2.2). Catalysed by gamma-glutamyltranspeptidase / glutathione hydrolase: BCM40_02450.
- Dhurrin => (S)-4-Hydroxymandelonitrile. Dhurrin + H2O <=> (S)-4-Hydroxymandelonitrile + beta-D-Glucose (R10035, EC 3.2.1.21). Catalysed by beta-glucosidase: BCM40_00325.
- Glycine <=> L-Serine. 5,10-Methylenetetrahydrofolate + Glycine + H2O <=> Tetrahydrofolate + L-Serine (R00945, EC 2.1.2.1). Catalysed by glycine hydroxymethyltransferase: BCM40_03180.
- Prunasin => Mandelonitrile. Prunasin + H2O <=> Mandelonitrile + D-Glucose (R02558, EC 3.2.1.21). Catalysed by beta-glucosidase: BCM40_00325.
- Amygdalin => Prunasin. Prunasin + D-Glucose <=> Amygdalin + H2O (R02985, EC 3.2.1.21). Catalysed by beta-glucosidase: BCM40_00325.
- Lotaustralin => (2R)-2-Hydroxy-2-methylbutanenitrile. Lotaustralin + H2O <=> (2R)-2-Hydroxy-2-methylbutanenitrile + beta-D-Glucose (R10039, EC 3.2.1.21). Catalysed by beta-glucosidase: BCM40_00325.
- Linamarin => Acetone cyanohydrin. Linamarin + H2O <=> Acetone cyanohydrin + beta-D-Glucose (R10040, EC 3.2.1.21). Catalysed by beta-glucosidase: BCM40_00325.
